Predicted complex GADL1-LRRC52-NETO1-NICOL1 and others
Organism: Homo sapiens
Complex Portal accession: CPX-14650

Components:
- NICOL1 (NELL2-interacting cell ontogeny regulator 1, UniProt Q5BLP8)
- GADL1 (Acidic amino acid decarboxylase GADL1, UniProt Q6ZQY3)
- LRRC52 (Leucine-rich repeat-containing protein 52, UniProt Q8N7C0)
- NETO1 (Neuropilin and tolloid-like protein 1, UniProt Q8TDF5)
- OR10A4 (Olfactory receptor 10A4, UniProt Q9H209)

hu.MAP: huMAP3_12033.1
Evidence: machine learning method evidence used in automatic assertion (ECO:0008004)